4-hydroxyphenylacetate degradation in Salmonella bongori serovar 66:z41:- str. SA19983605

Class: Aromatic compound metabolism. Proteins placed by automatic annotation (unreviewed entries).

Sub-pathway: pyruvate and succinate semialdehyde from 4-hydroxyphenylacetate
Step 1 of 7: flavin reductase (NADH) (EC 1.5.1.36). Genes: hpaC (LFZ56_13320, A0A248KAS4)
  a reduced flavin + NAD(+) = an oxidized flavin + NADH + 2 H(+) [RHEA:31303]
Step 7 of 7: 4-hydroxy-2-oxoheptanedioate aldolase (EC 4.1.2.52). Genes: hpaI (LFZ56_13280, A0A248KBP4)
  4-hydroxy-2-oxoheptanedioate = succinate semialdehyde + pyruvate [RHEA:25788]
